One subsystem of EMBL GEMs Saccharomonospora saliphila YIM 90502, a genome-scale metabolic model of Saccharomonospora saliphila YIM 90502: 6 reactions and 6 genes.
The model file names no subsystems; reactions are grouped by the subsystem or pathway that their identifiers have in BiGG, VMH, KEGG or MetaCyc, so a group may be only a fragment of its pathway.

reaction | equation | compartment | EC | gene rule | PMID
Acetyl CoA C acyltransferase  decanoyl CoA | Acetyl-CoA + Decanoyl CoA <=> 3-Oxododecanoyl-CoA + CoA | cytosol | 2.3.1.16 | WP_028661595.1 | -
Acetyl CoA C acyltransferase  dodecanoyl CoA | Acetyl-CoA + Dodecanoyl CoA n C120CoA <=> 3-Oxotetradecanoyl-CoA + CoA | cytosol | - | WP_028661595.1 | -
Acyl CoA dehydrogenase  2 methylbutnoyl CoA | O2 + 2 2-Methylbutanoyl-CoA => 2 H2O + 2 Trans-2-Methylbut-2-enoyl-CoA | cytosol | 1.3.99.2 | WP_019814136.1 | -
Acyl CoA dehydrogenase  decanoyl CoA | NAD+ + Decanoyl CoA <=> Trans-Dec-2-enoyl-CoA + H+ + NADH | cytosol | 1.1.1, 1.3.99.3 | WP_019814547.1 or WP_019816057.1 | -
Acyl CoA dehydrogenase  dodecanoyl CoA | NAD+ + Dodecanoyl CoA n C120CoA <=> H+ + NADH + Trans Dodec 2 enoyl CoA | cytosol | - | WP_019814547.1 or WP_019816057.1 | -
B-ketoacyl synthetase (n-C14:0) | Acetyl-CoA + 17 H+ + 6 Malonyl-CoA + 12 NADPH => 6 CO2 + 7 CoA + 5 H2O + 12 NADP+ + Tetradecanoate (n-C14:0) | cytosol | 2.3.1.41 | WP_019819331.1 and WP_028661442.1 | -

Subsystem: Lipids